Organism: Petunia axillaris
Source: MapMan bin assignment (PLAZA 5.0)

Genes assigned to this bin (4):
Peaxi162Scf00008g01718, Peaxi162Scf00086g01511, Peaxi162Scf00211g00058, Peaxi162Scf00397g00517

MapMan bin: Lipid metabolism > galactolipid and sulfolipid biosynthesis > digalactosyldiacylglycerol synthase (DGD)
Identifier: 5.3.3
Parent bin: Lipid metabolism > galactolipid and sulfolipid biosynthesis
